Pathway: Mycolic acid biosynthesis - Streptomyces qaidamensis
KEGG pathway stsi00074
Organism: Streptomyces qaidamensis (Prokaryotes > Bacteria > Actinomycetota > Streptomyces)
Derived from the reference map by orthology, which does not show that the pathway is active here.
Class: Metabolism > Lipid metabolism

Reactions
- Acetyl-CoA => Malonyl-CoA. ATP + Acetyl-CoA + HCO3- <=> ADP + Orthophosphate + Malonyl-CoA (R00742, EC 6.4.1.2). Catalysed by acetyl-CoA/propionyl-CoA/long-chain acyl-CoA carboxylase, biotin carboxylase, biotin carboxyl carrier protein: A4E84_25420.
- Malonyl-CoA + Acyl-carrier protein => Malonyl-[acyl-carrier protein]. Malonyl-CoA + Acyl-carrier protein <=> CoA + Malonyl-[acyl-carrier protein] (R01626, EC 2.3.1.39). Catalysed by [acyl-carrier-protein] S-malonyltransferase: A4E84_12440.
- Long-chain trans-2-enoyl-[acyl-carrier protein] => Long-chain acyl-[acyl-carrier protein]. Long-chain acyl-[acyl-carrier protein] + NAD+ <=> Long-chain trans-2-enoyl-[acyl-carrier protein] + NADH + H+ (R13261, EC 1.3.1.118). Catalysed by meromycolic acid enoyl-[acyl-carrier protein] reductase: A4E84_09150.
- Very-long-chain trans-2-enoyl-[acyl-carrier protein] => Very-long-chain acyl-[acyl-carrier protein]. Very-long-chain acyl-[acyl-carrier protein] + NAD+ <=> Very-long-chain trans-2-enoyl-[acyl-carrier protein] + NADH + H+ (R13265, EC 1.3.1.118). Catalysed by meromycolic acid enoyl-[acyl-carrier protein] reductase: A4E84_09150.
- Ultra-long-chain mono-unsaturated trans-2-enoyl-[acyl-carrier protein] => Ultra-long-chain mono-unsaturated acyl-[acyl-carrier protein]. Ultra-long-chain mono-unsaturated acyl-[acyl-carrier protein] + NAD+ <=> Ultra-long-chain mono-unsaturated trans-2-enoyl-[acyl-carrier protein] + NADH + H+ (R13269, EC 1.3.1.118). Catalysed by meromycolic acid enoyl-[acyl-carrier protein] reductase: A4E84_09150.
- Ultra-long-chain di-unsaturated trans-2-enoyl-[acyl-carrier protein] => Ultra-long-chain di-unsaturated acyl-[acyl-carrier protein]. Ultra-long-chain di-unsaturated acyl-[acyl-carrier protein] + NAD+ <=> Ultra-long-chain di-unsaturated trans-2-enoyl-[acyl-carrier protein] + NADH + H+ (R13273, EC 1.3.1.118). Catalysed by meromycolic acid enoyl-[acyl-carrier protein] reductase: A4E84_09150.
- Very-long-chain acyl-CoA => Very-long-chain alpha-carboxyacyl-CoA. ATP + Very-long-chain acyl-CoA + HCO3- <=> ADP + Orthophosphate + Very-long-chain alpha-carboxyacyl-CoA (R13256, EC 6.4.1.-). Catalysed by acetyl-CoA/propionyl-CoA/long-chain acyl-CoA carboxylase, biotin carboxylase, biotin carboxyl carrier protein: A4E84_25420; propionyl-CoA/long-chain acyl-CoA carboxylase carboxyl transferase subunit: A4E84_25440; acyl-CoA carboxylase epsilon subunit: A4E84_25435.
- Apo-[acyl-carrier protein] => Acyl-carrier protein. CoA + Apo-[acyl-carrier protein] <=> Adenosine 3',5'-bisphosphate + Acyl-carrier protein (R01625, EC 2.7.8.7). Catalysed by holo-[acyl-carrier protein] synthase: A4E84_24465; enterobactin synthetase component D / holo-[acyl-carrier protein] synthase: A4E84_34265.

Other genes on the map
- A4E84_03145: phosphopantetheine-binding protein [K02078]
- A4E84_12450: acyl carrier protein [K02078]
- A4E84_34520: acyl-ACP desaturase [K03921; EC 1.14.19.2, 1.14.19.11, 1.14.19.26]
